A KEGG organism pathway
Organism: Gasterosteus aculeatus (three-spined stickleback) (Eukaryotes > Animals > Fishes > other Teleostei)
The steps and any description are KEGG's general ones. This genome's genes are matched to them by orthology.

## Reaction sequence 1
Step 1: Dolichyl phosphate D-mannose + [Protein]-L-serine => (Man)1 (Ser/Thr)1. Dolichyl phosphate D-mannose + [Protein]-L-serine <=> Dolichyl phosphate + G13027 (R07620, EC 2.4.1.109). Catalysed by dolichyl-phosphate-mannose-protein mannosyltransferase: pomt1 (120831034), pomt2 (120832527).
Step 2: (Man)1 (Ser/Thr)1 => (GlcNAc)1 (Man)1 (Ser/Thr)1. UDP-N-acetyl-D-glucosamine + G13027 <=> UDP + G13087 (R11407, EC 2.4.1.312). Catalysed by protein O-mannose beta-1,4-N-acetylglucosaminyltransferase: pomgnt2 (120810019).
Step 3: (GlcNAc)1 (Man)1 (Ser/Thr)1 => O-mannose core M3. G13087 + UDP-N-acetyl-D-galactosamine <=> O-mannose core M3 + UDP (R12292, EC 2.4.1.313). Catalysed by beta-1,3-N-acetylgalactosaminyltransferase 2: b3galnt2 (120820346).
Step 4: O-mannose core M3 => Phospho-core M3. O-mannose core M3 + ATP <=> Phospho-core M3 + ADP (R12293, EC 2.7.1.183). Catalysed by glycoprotein-mannosyl O6-kinase: pomk (120831507).
Step 5: New starting compound: CTP + D-Ribitol 5-phosphate => CDP-ribitol. CTP + D-Ribitol 5-phosphate <=> Diphosphate + CDP-ribitol (R02921, EC 2.7.7.40). Catalysed by D-ribitol-5-phosphate cytidylyltransferase: crppa (120810732).
Step 6: CDP-ribitol + Phospho-core M3 => (GalNAc)1 (GlcNAc)1 (Man)1 (Rib-ol)1 (P)2 (Ser/Thr)1. Phospho-core M3 + CDP-ribitol <=> G13093 + CMP (R12294, EC 2.7.8.-). Catalysed by fukutin: fktn (120831727).
Step 7: (GalNAc)1 (GlcNAc)1 (Man)1 (Rib-ol)1 (P)2 (Ser/Thr)1 => (GalNAc)1 (GlcNAc)1 (Man)1 (Rib-ol)2 (P)3 (Ser/Thr)1. G13093 + CDP-ribitol <=> G13094 + CMP (R12295, EC 2.7.8.-). Catalysed by fukutin-related protein: 120817884.
Step 8: (GalNAc)1 (GlcNAc)1 (Man)1 (Rib-ol)2 (P)3 (Ser/Thr)1 => (GalNAc)1 (GlcNAc)1 (Man)1 (Rib-ol)2 (Xyl)1 (P)3 (Ser/Thr)1. UDP-D-xylose + G13094 <=> UDP + G13095 (R12244, EC 2.4.2.61). Catalysed by alpha-dystroglycan beta1,4-xylosyltransferase: 120808735, 120812786.
Step 9: (GalNAc)1 (GlcNAc)1 (Man)1 (Rib-ol)2 (Xyl)1 (P)3 (Ser/Thr)1 => (GalNAc)1 (GlcA)1 (GlcNAc)1 (Man)1 (Rib-ol)2 (Xyl)1 (P)3 (Ser/Thr)1. G13095 + UDP-D-glucuronate <=> G13096 + UDP (R12296, EC 2.4.1.-). Catalysed by beta-1,4-glucuronyltransferase 1: b4gat1 (120821255).
Step 10: (GalNAc)1 (GlcA)1 (GlcNAc)1 (Man)1 (Rib-ol)2 (Xyl)1 (P)3 (Ser/Thr)1 => (GalNAc)1 (GlcA)1 (GlcNAc)1 (Man)1 (Rib-ol)2 (Xyl)2 (P)3 (Ser/Thr)1. G13096 + UDP-D-xylose <=> G13097 + UDP (R12297, EC 2.4.2.-). Catalysed by glycosyltransferase-like protein LARGE: large2 (120809118), large1 (120817297).
Step 11: (GalNAc)1 (GlcA)1 (GlcNAc)1 (Man)1 (Rib-ol)2 (Xyl)2 (P)3 (Ser/Thr)1 => (GalNAc)1 (GlcA)2 (GlcNAc)1 (Man)1 (Rib-ol)2 (Xyl)2 (P)3 (Ser/Thr)1. G13097 + UDP-D-glucuronate <=> G13098 + UDP (R12298, EC 2.4.1.-). Catalysed by glycosyltransferase-like protein LARGE: large2, large1.

## Further reactions
* (Man)1 (Ser/Thr)1 => (GlcNAc)1 (Man)1 (Ser/Thr)1. UDP-N-acetyl-D-glucosamine + G13027 <=> UDP + G13026 (R07619, EC 2.4.1.-). Catalysed by beta-1,2-N-acetylglucosaminyltransferase: pomgnt1 (120824067).
* (GlcNAc)1 (Man)1 (Ser/Thr)1 => (GlcNAc)2 (Man)1 (Ser/Thr)1. UDP-N-acetyl-D-glucosamine + G13026 <=> UDP + G13028 (R07621, EC 2.4.1.-). Catalysed by mannosyl alpha-1,6-glycoprotein beta-1,6-N-acetyl-glucosaminyltransferase, isozyme B: 120825384, 120827904.

## Other genes on the map
* b3gat1a (120815825): galactosylgalactosylxylosylprotein 3-beta-glucuronosyltransferase 1 isoform X1 [K00735; EC 2.4.1.135]
* 120822187: galactosylgalactosylxylosylprotein 3-beta-glucuronosyltransferase 1 [K00735; EC 2.4.1.135]
* st3gal3b (120815902): ST3 beta-galactoside alpha-2,3-sialyltransferase 3b isoform X1 [K00781; EC 2.4.3.6]
* st3gal3a (120824016): ST3 beta-galactoside alpha-2,3-sialyltransferase 3a isoform X1 [K00781; EC 2.4.3.6]
* 120817152: 4-galactosyl-N-acetylglucosaminide 3-alpha-L-fucosyltransferase 9-like [K03663; EC 2.4.1.152]
* 120826554: 4-galactosyl-N-acetylglucosaminide 3-alpha-L-fucosyltransferase 9-like [K03663; EC 2.4.1.152]
* fut9a (120833105): 4-galactosyl-N-acetylglucosaminide 3-alpha-L-fucosyltransferase 9 [K03663; EC 2.4.1.152]
* 120827853: galactoside alpha-1,3-fucosyltransferase 4 [K07632; EC 2.4.1.-]
* 120811611: beta-1,4-galactosyltransferase 1-like [K07966; EC 2.4.1.22, 2.4.1.90, 2.4.1.38, 2.4.1.-]
* b4galt1l (120817303): beta-1,4-galactosyltransferase 1 isoform X1 [K07966; EC 2.4.1.22, 2.4.1.90, 2.4.1.38, 2.4.1.-]
* b4galt2 (120816058): beta-1,4-galactosyltransferase 2 [K07967; EC 2.4.1.22, 2.4.1.90, 2.4.1.38, 2.4.1.-]
* si:dkey-199f5.8 (120810580): beta-1,4-galactosyltransferase 3 [K07968; EC 2.4.1.90, 2.4.1.38, 2.4.1.-]
* b4galt3 (120829516): beta-1,4-galactosyltransferase 3 [K07968; EC 2.4.1.90, 2.4.1.38, 2.4.1.-]
* chst10 (120817749): carbohydrate 3-sulfotransferase 10 [K09674; EC 2.8.2.-]
* b3gat2 (120820958): galactosylgalactosylxylosylprotein 3-beta-glucuronosyltransferase 2 [K10157; EC 2.4.1.135]

Name of this pathway: Mannose type O-glycan biosynthesis - Gasterosteus aculeatus (three-spined stickleback)
KEGG pathway gat00515
Class: Metabolism > Glycan biosynthesis and metabolism

Biosynthesis of mammalian O-mannosyl glycans is initiated by the transfer of mannose from mannose-P-Dol to serine or threonine residue, followed by extensions with N-acetylglucosamine (GlcNAc) and galactose (Gal) to generate core M1, M2 and M3 glycans. Core M1 and M2 glycans can then be further attached by fucose residues, sialic acid terminals and sulfatded glucuroinc acid terminals. Core M3 glycan is involved in the synthesis of alpha-dystroglycan, a heavily glycosylated protein found in muscle and brain tissues. Core M3 glycan contains a tandem repeat of ribitol 5-phosphate (Rbo5P) and -alpha3-GlcA-beta3-Xyl- repeating structures. Defects of genes encoding core glycans and modified core M3 glycans are associated with various congenital diseases, such as muscular dystrophies caused by reduced O-mannosylation of alpha-dystroglycan in skeletal muscles.

## Modules complete in this genome
* O-glycan biosynthesis, mannose type (core M3) (M00872)
